Citrate cycle (TCA cycle) in Torulaspora delbrueckii
Subsystem of Path2Models BMID000000142483, a genome-scale metabolic model of Torulaspora delbrueckii. It holds 26 reactions and 29 genes.
The model assigns no subsystems; reactions are grouped by the KEGG pathway of their KEGG reaction, so a group may be only a fragment of its pathway. Arrows are two-way because the pipeline did not curate directions.

reaction | equation | compartment | EC | gene rule | PMID
oxalosuccinate carboxy-lyase (2-oxoglutarate-forming) | H(+) + oxalatosuccinate(3-) <-> CO(2) + 2-oxoglutarate | intracellular | 1.1.1.41, 1.1.1.42, 4.1.1.- | TDEL0B06100 or IDP1 or IDH2 or IDH1 | -
R00621 | 2 H(+) + 2-oxoglutarate + Thiamine diphosphate <-> CO(2) + 3-Carboxy-1-hydroxypropyl-ThPP | intracellular | 1.2.4.2 | KGD1 | -
R03316 | [Dihydrolipoyllysine-residue succinyltransferase] S-succinyldihydrolipoyllysine + Thiamine diphosphate <-> 3-Carboxy-1-hydroxypropyl-ThPP + Enzyme N6-(lipoyl)lysine | intracellular | 1.2.4.2 | KGD1 | -
R03270 | H(+) + [Dihydrolipoyllysine-residue acetyltransferase] S-acetyldihydrolipoyllysine + Thiamine diphosphate <-> 2-Hydroxyethyl-ThPP + Enzyme N6-(lipoyl)lysine | intracellular | 1.2.4.1 | PDA1 or PDB1 or LPD1 or LAT1 | -
pyruvate:thiamin diphosphate acetaldehydetransferase (decarboxylating) | H(+) + H(+) + pyruvate + Thiamine diphosphate <-> CO(2) + 2-Hydroxyethyl-ThPP | intracellular | 1.2.4.1, 2.2.1.6, 4.1.1.1 | PDA1 or PDB1 or ILV2 or ILV6 or LPD1 or LAT1 | -
ATP:oxaloacetate carboxy-lyase (transphosphorylating;phosphoenolpyruvate-forming) | CO(2) + ADP + phosphoenolpyruvate <-> ATP + oxaloacetate | intracellular | 4.1.1.49 | PCK1 | -
acetyl-CoA:oxaloacetate C-acetyltransferase (thioester-hydrolysing) | H2O + acetyl-CoA(4-) + oxaloacetate <-> H(+) + CoA + citrate | intracellular | 2.3.3.1, 2.3.3.3, 4.1.3.7 | CIT2 or CIT3 | -
citrate hydro-lyase (cis-aconitate-forming) | H2O + cis-aconitate(3-) <-> citrate | intracellular | 4.2.1.3, 4.2.1.4 | ACO2 or ACO1 | -
acetyl-CoA:oxaloacetate C-acetyltransferase [(pro-S)-carboxymethyl-forming, ADP-phosphorylating] | CoA + citrate + ATP <-> acetyl-CoA(4-) + oxaloacetate + ADP + phosphate | intracellular | 2.3.3.8, 4.1.3.6 | CIT2 or CIT3 | -
acetyl-CoA:enzyme N6-(dihydrolipoyl)lysine S-acetyltransferase | dihydrolipoylprotein + acetyl-CoA(4-) <-> CoA + [Dihydrolipoyllysine-residue acetyltransferase] S-acetyldihydrolipoyllysine | intracellular | 2.3.1.12 | LAT1 or LPD1 or PDA1 or PDB1 | -
pyruvate:ferredoxin 2-oxidoreductase (CoA-acetylating) | H(+) + CO(2) + reduced ferredoxin + acetyl-CoA(4-) <-> CoA + oxidized ferredoxin + pyruvate | intracellular | 1.2.7.-, 1.2.7.1 | LPD1 or LAT1 or PDA1 or PDB1 | -
2-oxoglutarate:ferredoxin oxidoreductase (decarboxylating) | 2 H(+) + CO(2) + 2 reduced ferredoxin + succinyl-CoA(5-) <-> CoA + 2 oxidized ferredoxin + 2-oxoglutarate | intracellular | 1.2.7.3 | LPD1 or KGD1 or KGD2 | -
Isocitrate:NAD+ oxidoreductase (decarboxylating) | NAD(+) + isocitrate(3-) <-> NADH(2-) + CO(2) + 2-oxoglutarate | intracellular | 1.1.1.286, 1.1.1.41 | IDH2 or IDH1 or TDEL0B06100 or IDP1 | -
GTP:oxaloacetate carboxy-lyase (adding GTP;phosphoenolpyruvate-forming) | H(+) + oxaloacetate + GTP <-> CO(2) + GDP(2-) + phosphoenolpyruvate | intracellular | 4.1.1.32 | PCK1 | -
ITP:oxaloacetate carboxy-lyase (adding ITP; phosphoenolpyruvate-forming) | H(+) + CO(2) + phosphoenolpyruvate + IDP <-> ITP(3-) + oxaloacetate | intracellular | 4.1.1.32, 4.1.1.49 | PCK1 | -
Succinate:CoA ligase (IDP-forming) | H(+) + phosphate + IDP + succinyl-CoA(5-) <-> CoA + succinate(2-) + ITP(3-) | intracellular | 6.2.1.4 | LSC1 or LSC2 | -
Succinate:CoA ligase (ADP-forming) | ADP + phosphate + succinyl-CoA(5-) <-> CoA + succinate(2-) + ATP | intracellular | 6.2.1.4, 6.2.1.5 | LSC1 or LSC2 | -
Succinate:CoA ligase (GDP-forming) | H(+) + CoA + succinate(2-) + GTP <-> GDP(2-) + phosphate + succinyl-CoA(5-) | intracellular | 6.2.1.4 | LSC1 or LSC2 | -
succinyl-CoA:enzyme N6-(dihydrolipoyl)lysine S-succinyltransferase | dihydrolipoylprotein + succinyl-CoA(5-) <-> CoA + [Dihydrolipoyllysine-residue succinyltransferase] S-succinyldihydrolipoyllysine | intracellular | 2.3.1.61 | KGD2 or LPD1 or KGD1 | -
Succinate:ubiquinone oxidoreductase | succinate(2-) + Ubiquinone <-> Ubiquinol + fumarate(2-) | intracellular | 1.3.5.1 | SDH3 or TIM18 or SDH1 or TDEL0F05010 or SDH2 | -
(S)-malate hydro-lyase (fumarate-forming) | H2O + fumarate(2-) <-> (S)-malate | intracellular | 4.2.1.2 | FUM1 | -
(S)-malate:NAD+ oxidoreductase | H(+) + NADH(2-) + oxaloacetate <-> NAD(+) + (S)-malate | intracellular | 1.1.1.299, 1.1.1.37, 1.1.1.38 | MDH1 or MDH2 or MDH3 | -
enzyme N6-(dihydrolipoyl)lysine:NAD+ oxidoreductase | H(+) + NADH(2-) + Enzyme N6-(lipoyl)lysine <-> dihydrolipoylprotein + NAD(+) | intracellular | 1.8.1.4 | LPD1 or KGD1 or KGD2 or LAT1 or PDA1 or PDB1 | -
Pyruvate:carbon-dioxide ligase (ADP-forming) | pyruvate + ATP + bicarbonate <-> H(+) + oxaloacetate + ADP + phosphate | intracellular | 6.4.1.1 | PYC2 | -
Isocitrate:NADP+ oxidoreductase | H(+) + oxalatosuccinate(3-) + NADPH <-> NADP(+) + isocitrate(3-) | intracellular | 1.1.1.42 | TDEL0B06100 or IDP1 or IDH2 or IDH1 | -
isocitrate hydro-lyase (cis-aconitate-forming) | H2O + cis-aconitate(3-) <-> isocitrate(3-) | intracellular | 4.2.1.3 | ACO2 or ACO1 | -